Serotonin biosynthesis in Anopheles epiroticus

Class: Aromatic compound metabolism. Proteins placed by automatic annotation (unreviewed entries).

Sub-pathway: serotonin from L-tryptophan
Step 1 of 2: tryptophan 5-monooxygenase (EC 1.14.16.4). Genes: AEPI007103 (A0A182PJI9)
  (6R)-L-erythro-5,6,7,8-tetrahydrobiopterin + L-tryptophan + O2 = 5-hydroxy-L-tryptophan + (4aS,6R)-4a-hydroxy-L-erythro-5,6,7,8-tetrahydrobiopterin [RHEA:16709]
